Lipoprotein biosynthesis (N-acyl transfer) in Allosphingosinicella indica

Class: Protein modification. Proteins placed by automatic annotation (unreviewed entries).

Member: apolipoprotein N-acyltransferase (EC 2.3.1.269). Genes: lnt (SAMN06295910_0777, A0A1X7G095)
  N-terminal S-1,2-diacyl-sn-glyceryl-L-cysteinyl-[lipoprotein] + a glycerophospholipid = N-acyl-S-1,2-diacyl-sn-glyceryl-L-cysteinyl-[lipoprotein] + a 2-acyl-sn-glycero-3-phospholipid + H(+) [RHEA:48228]
